MapMan bin: RNA processing > mRNA silencing > miRNA pathway > DCL1-HYL1 miRNA biogenesis complex > endoribonuclease component DCL1
Species: Helianthus annuus
Database: MapMan bin assignment (PLAZA 5.0)
Identifier: 16.9.2.1.1
Parent bin: RNA processing > mRNA silencing > miRNA pathway > DCL1-HYL1 miRNA biogenesis complex

Genes assigned to this bin (1):
- HanXRQChr01g0030961
